A KEGG organism pathway
Organism: Actinomyces israelii (Prokaryotes > Bacteria > Actinomycetota > Actinomyces)
Projected from a reference pathway through KEGG orthologs, so not all of it need apply to this organism.

Reactions:
L-Glutamate <=> Ammonia + 2-Oxoglutarate. L-Glutamate + NADP+ + H2O <=> 2-Oxoglutarate + Ammonia + NADPH + H+ (R00248, EC 1.4.1.4). Catalysed by glutamate dehydrogenase (NADP+): gdhA (NCTC12972_01640).
L-Glutamate => L-Glutamine. ATP + L-Glutamate + Ammonia <=> ADP + Orthophosphate + L-Glutamine (R00253, EC 6.3.1.2). Catalysed by glutamine synthetase: glnA_1 (NCTC12972_00723), glnA_2 (NCTC12972_00729).
L-Glutamine => Ammonia + L-Glutamate. L-Glutamine + H2O <=> L-Glutamate + Ammonia (R00256, EC 3.5.1.2, 6.3.5.5). Catalysed by carbamoyl-phosphate synthase large subunit: carB_1 (NCTC12972_00803), carB_2 (NCTC12972_00804); carbamoyl-phosphate synthase small subunit: carA (NCTC12972_00802); phosphoribosylformylglycinamidine synthase subunit PurQ / glutaminase: purQ (NCTC12972_01656).
L-Glutamine => Carbamoyl phosphate. 2 ATP + L-Glutamine + HCO3- + H2O <=> 2 ADP + Orthophosphate + L-Glutamate + Carbamoyl phosphate (R00575, EC 6.3.5.5). Catalysed by carbamoyl-phosphate synthase large subunit: carB_1, carB_2; carbamoyl-phosphate synthase small subunit: carA.
L-Glutamine => D-Glucosamine 6-phosphate. L-Glutamine + D-Fructose 6-phosphate <=> L-Glutamate + D-Glucosamine 6-phosphate (R00768, EC 2.6.1.16). Catalysed by glutamine---fructose-6-phosphate transaminase (isomerizing): glmS (NCTC12972_01398).
L-Glutamine => 5-Phosphoribosylamine. 5-Phosphoribosylamine + Diphosphate + L-Glutamate <=> L-Glutamine + 5-Phospho-alpha-D-ribose 1-diphosphate + H2O (R01072, EC 2.4.2.14). Catalysed by amidophosphoribosyltransferase: purF (NCTC12972_01637).
(S)-1-Pyrroline-5-carboxylate <=> L-Glutamate. (S)-1-Pyrroline-5-carboxylate + NAD+ + 2 H2O <=> L-Glutamate + NADH + H+ (R00707, EC 1.2.1.88). Catalysed by RHH-type transcriptional regulator, proline utilization regulon repressor / proline dehydrogenase / delta 1-pyrroline-5-carboxylate dehydrogenase: putA_1 (NCTC12972_00300), putA_2 (NCTC12972_01014).
(S)-1-Pyrroline-5-carboxylate <=> L-Glutamate. (S)-1-Pyrroline-5-carboxylate + NADP+ + 2 H2O <=> L-Glutamate + NADPH + H+ (R00708, EC 1.2.1.88). Catalysed by RHH-type transcriptional regulator, proline utilization regulon repressor / proline dehydrogenase / delta 1-pyrroline-5-carboxylate dehydrogenase: putA_1, putA_2.
Pyruvate => L-Alanine. L-Alanine + NAD+ + H2O <=> Pyruvate + Ammonia + NADH + H+ (R00396, EC 1.4.1.1). Catalysed by alanine dehydrogenase: ald (NCTC12972_00153).
L-Aspartate <=> Oxaloacetate. L-Aspartate + 2-Oxoglutarate <=> Oxaloacetate + L-Glutamate (R00355, EC 2.6.1.1). Catalysed by aspartate aminotransferase: NCTC12972_01503.
L-Asparagine => L-Aspartate. L-Asparagine + H2O <=> L-Aspartate + Ammonia (R00485, EC 3.5.1.1). Catalysed by L-asparaginase: ansA (NCTC12972_02121).
L-Aspartate => Fumarate. L-Aspartate <=> Fumarate + Ammonia (R00490, EC 4.3.1.1). Catalysed by aspartate ammonia-lyase: aspA (NCTC12972_00377).
L-Aspartate <=> D-Aspartate (R00491, EC 5.1.1.13). Catalysed by aspartate racemase: NCTC12972_00749.
L-Aspartate => N6-(1,2-Dicarboxyethyl)-AMP. GTP + IMP + L-Aspartate <=> GDP + Orthophosphate + N6-(1,2-Dicarboxyethyl)-AMP (R01135, EC 6.3.4.4). Catalysed by adenylosuccinate synthase: purA (NCTC12972_01663).
N6-(1,2-Dicarboxyethyl)-AMP => Fumarate. N6-(1,2-Dicarboxyethyl)-AMP <=> Fumarate + AMP (R01083, EC 4.3.2.2). Catalysed by adenylosuccinate lyase: purB (NCTC12972_01873).
L-Aspartate => N-Carbamoyl-L-aspartate. Carbamoyl phosphate + L-Aspartate <=> Orthophosphate + N-Carbamoyl-L-aspartate (R01397, EC 2.1.3.2). Catalysed by aspartate carbamoyltransferase catalytic subunit: pyrB (NCTC12972_00800).
L-Aspartate => N-(L-Arginino)succinate. ATP + L-Citrulline + L-Aspartate <=> AMP + Diphosphate + N-(L-Arginino)succinate (R01954, EC 6.3.4.5). Catalysed by argininosuccinate synthase: argG (NCTC12972_00653).
N-(L-Arginino)succinate => Fumarate. N-(L-Arginino)succinate <=> Fumarate + L-Arginine (R01086, EC 4.3.2.1). Catalysed by argininosuccinate lyase: argH (NCTC12972_00655).

Name of this pathway: Alanine, aspartate and glutamate metabolism - Actinomyces israelii
KEGG pathway air00250
Class: Metabolism > Amino acid metabolism
